Other glycan degradation - Cryptococcus tetragattii
KEGG pathway cteg00511
Organism: Cryptococcus tetragattii (Eukaryotes > Fungi > Basidiomycetes > Tremellomycetes)
Genes are placed on KEGG's reference pathway by orthology. The organism may not use every step.
Class: Metabolism > Glycan biosynthesis and metabolism

## Genes
  I308_101036 (91987894): alpha-mannosidase [K01191; EC 3.2.1.24]
  I308_103650 (91990506): hexosaminidase [K12373; EC 3.2.1.52]
